Pathway: Parathyroid hormone synthesis, secretion and action - Felis catus (domestic cat)
KEGG pathway fca04928
Organism: Felis catus (domestic cat) (Eukaryotes > Animals > Mammals > Carnivora)
Genes are placed on KEGG's reference pathway by orthology. The organism may not use every step.
Class: Organismal Systems > Endocrine system

Parathyroid hormone (PTH) is a key regulator of calcium and phosphorus homeostasis. The principal regulators of PTH secretion are extracellular ionized calcium (Ca2+) and 1,25-dihydroxyvitamin D (1,25(OH)2D3). Under conditions of dietary Ca restriction, a decrement in serum Ca concentration induces release of PTH from the parathyroid gland. PTH acts on bone and kidney to stimulate bone turnover, increase the circulating levels of 1,25(OH)2D3 and calcium and inhibit the reabsorption of phosphate from the glomerular filtrate. This hormone exerts its actions via binding to the PTH/PTH-related peptide receptor (PTH1R). PTH1R primarily activates two sub-types of heterotrimeric Gproteins: Gs and Gq , which in turn regulate the activity of adenylyl cyclases and phospholipase C (PLC) that control the flow of cAMP/PKA and IP/PKC signaling cascades, respectively.

Interactions and regulation (reference wiring, genes placed by orthology)
* Key: -> activation, -| inhibition, => induced expression, =| repressed expression, --- binding, -+- dissociation, ..> indirect effect, -/- lost interaction, ... state change.
* Calcium cation -> CASR
* CASR -> GNAI2/GNAI1/GNAI3; GNAQ/GNA11
* GNAI2/GNAI1/GNAI3 -| ADCY1 group (ADCY1, ADCY2, ADCY3, ADCY4, ADCY5, ADCY6, ADCY7, ADCY8, ADCY9)
* ADCY1 group -> 3',5'-Cyclic AMP
* GNAQ/GNA11 -> PLCB4 group (PLCB4, PLCB2, PLCB1, PLCB3)
* PLCB4 group -> D-myo-Inositol 1,4,5-trisphosphate
* D-myo-Inositol 1,4,5-trisphosphate -> ITPR1/ITPR2/ITPR3
* GCM1/GCM2 => PTH
* MAFB => PTH
* GATA3 => PTH
* SP1 => PTH
* FGF23 -> FGFR1
* FGFR1 --- KL
* Calcitriol -> VDR
* VDR =| PTH
* MAPK1/MAPK3 -> EGR1
* EGR1 =| PTH
* the complex of FGFR1 + KL -> MAPK1/MAPK3 (indirect effect)
* MAPK1/MAPK3 -> SGK1 (phosphorylation)
* MAPK1/MAPK3 -| CYP27B1 (indirect effect)
* MAPK1/MAPK3 -> CYP24A1 (indirect effect)
* SGK1 -> WNK2 group (WNK2, WNK3, WNK1, WNK4); NHERF1 (phosphorylation)
* WNK2 group -> TRPV5; OXSR1/STK39 (phosphorylation)
* OXSR1/STK39 -> SLC12A3 (phosphorylation)
* Calcium cation -> PRKCA/PRKCB/PRKCG
* PRKCA/PRKCB/PRKCG -> TRPV5; NHERF1 (phosphorylation)
* SLC34A3/SLC34A1/SLC34A2 --- NHERF1
* PTH -> PTH1R
* PTH1R -> ARRB2/ARRB1; GNAQ/GNA11; 101098453 [GNAS]/102900772 [GNAS]; GNA12/GNA13; GNAI2/GNAI1/GNAI3
* PLCB4 group -> Diacylglycerol
* Diacylglycerol -> PRKCA/PRKCB/PRKCG
* GNA12/GNA13 -> ARHGEF1/ARHGEF11/AKAP13
* ARHGEF1/ARHGEF11/AKAP13 -> RHOA
* RHOA -> PLD1/PLD2
* 101098453 [GNAS]/102900772 [GNAS] -> ADCY1 group
* 3',5'-Cyclic AMP -> PRKACA/PRKACB
* PRKACA/PRKACB -> CYP27B1 (indirect effect)
* PRKACA/PRKACB -| CYP24A1; MEF2A/MEF2C/MEF2D (indirect effect)
* PRKACA/PRKACB -> TRPV5; NHERF1; ATF2 group (ATF2, CREB3L1, CREB3L3, CREB3, CREB3L2, CREB3L4, ATF4, CREB5, ATF6B); RUNX2 (phosphorylation)
* PRKACA/PRKACB => NR4A2 (indirect effect)
* NR4A2 => FGF23
* MEF2A/MEF2C/MEF2D => SOST
* RUNX2 => MMP13
* ATF2 group => TNFSF11; BCL2; CDKN1A; FOS
* ARRB2/ARRB1 -> ARAF/BRAF/RAF1
* ARAF/BRAF/RAF1 -> MAP2K1 (phosphorylation)
* MAP2K1 -> MAPK1/MAPK3 (phosphorylation)
* GNAI2/GNAI1/GNAI3 -> MMP14 group (MMP14, MMP15, MMP16, MMP17, MMP24, MMP25)
* MMP14 group -> HBEGF
* HBEGF -> EGFR
* EGFR -> MAPK1/MAPK3 (indirect effect)
* PTHLH -> PTH1R
* JUND => BGLAP; LRP6/LRP5
* FOS --- RUNX2

Genes
* PLD1 (101084052): phospholipase D1 isoform X3 [K01115; EC 3.1.4.4]
* PLD2 (101092214): phospholipase D2 [K01115; EC 3.1.4.4]
* BCL2 (493934): apoptosis regulator Bcl-2 [K02161]
* PRKCA (101086433): protein kinase C alpha type isoform X1 [K02677; EC 2.7.11.13]
* LRP6 (101082246): low-density lipoprotein receptor-related protein 6 [K03068]
* LRP5 (101084481): low-density lipoprotein receptor-related protein 5 [K03068]
* PRKACA (101090494): cAMP-dependent protein kinase catalytic subunit alpha isoform X3 [K04345; EC 2.7.11.11]
* PRKACB (101095353): cAMP-dependent protein kinase catalytic subunit beta isoform X1 [K04345; EC 2.7.11.11]
* GNA12 (101093316): guanine nucleotide-binding protein subunit alpha-12 [K04346]
* EGFR (100510799): epidermal growth factor receptor isoform X1 [K04361; EC 2.7.10.1]
* FGFR1 (101086055): fibroblast growth factor receptor 1 isoform X3 [K04362; EC 2.7.10.1]
* BRAF (101092346): serine/threonine-protein kinase B-raf isoform X4 [K04365; EC 2.7.11.1]
* RAF1 (101096047): RAF proto-oncogene serine/threonine-protein kinase isoform X2 [K04366; EC 2.7.11.1]
* MAP2K1 (101081387): dual specificity mitogen-activated protein kinase kinase 1 isoform X2 [K04368; EC 2.7.12.2]
* MAPK1 (101087614): mitogen-activated protein kinase 1 [K04371; EC 2.7.11.24]
* MAPK3 (101087958): mitogen-activated protein kinase 3 [K04371; EC 2.7.11.24]
* ATF4 (101084297): cyclic AMP-dependent transcription factor ATF-4 [K04374]
* FOS (493935): proto-oncogene c-Fos [K04379]
* ARRB2 (101093558): beta-arrestin-2 isoform X1 [K04439]
* ARRB1 (101101078): beta-arrestin-1 isoform X3 [K04439]
* JUND (105259780): transcription factor jun-D [K04449]
* ATF2 (101090884): LOW QUALITY PROTEIN: cyclic AMP-dependent transcription factor ATF-2 [K04450]
* MEF2C (101096136): myocyte-specific enhancer factor 2C isoform X1 [K04454]
* RHOA (101084011): transforming protein RhoA [K04513]
* PTH1R (101095960): parathyroid hormone receptor 1 [K04585]
* CASR (100302732): extracellular calcium-sensing receptor precursor [K04612]
* GNAI2 (101089679): guanine nucleotide-binding protein G(i) subunit alpha-2 [K04630]
* GNAI1 (101092837): guanine nucleotide-binding protein G(i) subunit alpha-1 isoform X1 [K04630]
* GNAI3 (101100320): guanine nucleotide-binding protein G(k) subunit alpha [K04630]
* 101098453: LOW QUALITY PROTEIN: guanine nucleotide-binding protein G(s) subunit alpha isoforms XLas [K04632]
* 102900772: neuroendocrine secretory protein 55 [K04632]
* GNAQ (101094708): guanine nucleotide-binding protein G(q) subunit alpha isoform X2 [K04634]
* GNA11 (101086541): guanine nucleotide-binding protein subunit alpha-11 [K04635]
* GNA13 (101087625): guanine nucleotide-binding protein subunit alpha-13 [K04639]
* SP1 (101100227): transcription factor Sp1 [K04684]
* ITPR1 (101100546): inositol 1,4,5-trisphosphate receptor type 1 isoform X3 [K04958]
* ITPR2 (101101230): inositol 1,4,5-trisphosphate receptor type 2 isoform X1 [K04959]
* ITPR3 (101087993): LOW QUALITY PROTEIN: inositol 1,4,5-trisphosphate receptor type 3 [K04960]
* TRPV5 (101098045): transient receptor potential cation channel subfamily V member 5 [K04974]
* PTH (493684): parathyroid hormone [K05261]
* TNFSF11 (724036): tumor necrosis factor ligand superfamily member 11 [K05473]
* PLCB4 (101090005): 1-phosphatidylinositol 4,5-bisphosphate phosphodiesterase beta-4 isoform X1 [K05858; EC 3.1.4.11]
* PLCB2 (101090942): 1-phosphatidylinositol 4,5-bisphosphate phosphodiesterase beta-2 isoform X1 [K05858; EC 3.1.4.11]
* PLCB1 (101092262): 1-phosphatidylinositol 4,5-bisphosphate phosphodiesterase beta-1 isoform X1 [K05858; EC 3.1.4.11]
* PLCB3 (101092961): 1-phosphatidylinositol 4,5-bisphosphate phosphodiesterase beta-3 isoform X1 [K05858; EC 3.1.4.11]
* CDKN1A (493943): cyclin-dependent kinase inhibitor 1 [K06625]
* CYP24A1 (101096141): LOW QUALITY PROTEIN: 1 [K07436; EC 1.14.15.16]
* CYP27B1 (100750221): 25-hydroxyvitamin D-1 alpha hydroxylase, mitochondrial isoform X2 [K07438; EC 1.14.15.18]
* MMP14 (101089776): matrix metalloproteinase-14 [K07763; EC 3.4.24.80]
* MMP13 (493679): collagenase 3 [K07994; EC 3.4.24.-]
* MMP15 (101088040): matrix metalloproteinase-15 [K07995; EC 3.4.24.-]
* MMP16 (493663): matrix metalloproteinase-16 isoform X1 [K07996; EC 3.4.24.-]
* MMP17 (101098897): matrix metalloproteinase-17 [K07997; EC 3.4.24.-]
* MMP24 (101087914): matrix metalloproteinase-24 isoform X1 [K08002; EC 3.4.24.-]
* MMP25 (101097941): matrix metalloproteinase-25 isoform X1 [K08003; EC 3.4.24.-]
* ADCY1 (101101375): adenylate cyclase type 1 [K08041; EC 4.6.1.1]
* ADCY2 (101094327): adenylate cyclase type 2 isoform X1 [K08042; EC 4.6.1.1]
* ADCY3 (101088157): adenylate cyclase type 3 isoform X1 [K08043; EC 4.6.1.1]
* ADCY4 (101097735): adenylate cyclase type 4 [K08044; EC 4.6.1.1]
* ADCY5 (101100749): adenylate cyclase type 5 isoform X2 [K08045; EC 4.6.1.1]
* ADCY6 (101091211): adenylate cyclase type 6 isoform X2 [K08046; EC 4.6.1.1]
* ADCY7 (101094148): adenylate cyclase type 7 isoform X1 [K08047; EC 4.6.1.1]
* ADCY8 (101087555): adenylate cyclase type 8 isoform X1 [K08048; EC 4.6.1.1]
* ADCY9 (101095942): adenylate cyclase type 9 [K08049; EC 4.6.1.1]
* HBEGF (101093578): proheparin-binding EGF-like growth factor [K08523]
* RXRA (101085757): retinoic acid receptor RXR-alpha isoform X2 [K08524]
* RXRB (101085801): retinoic acid receptor RXR-beta isoform X1 [K08525]
* 111556172: retinoic acid receptor RXR-beta isoform X2 [K08525]
* RXRG (101081273): retinoic acid receptor RXR-gamma isoform X2 [K08526]
* VDR (100316614): vitamin D3 receptor isoform X2 [K08539]
* NR4A2 (101089537): nuclear receptor subfamily 4 group A member 2 isoform X1 [K08558]
* OXSR1 (101080733): serine/threonine-protein kinase OSR1/STK39 [K08835; EC 2.7.11.1]
* STK39 (101087086): serine/threonine-protein kinase OSR1/STK39 [K08835; EC 2.7.11.1]
* ARAF (101089839): serine/threonine-protein kinase A-Raf [K08845; EC 2.7.11.1]
* WNK2 (101092650): WNK lysine deficient protein kinase [K08867; EC 2.7.11.1]
* WNK3 (101093000): WNK lysine deficient protein kinase [K08867; EC 2.7.11.1]
* WNK1 (101096818): WNK lysine deficient protein kinase [K08867; EC 2.7.11.1]
* WNK4 (101100264): WNK lysine deficient protein kinase [K08867; EC 2.7.11.1]
* MAFB (101093426): transcription factor MafB [K09036]
* CREB5 (101084784): cyclic AMP-responsive element-binding protein 5 isoform X7 [K09047]
* CREB3L1 (101087097): cyclic AMP-responsive element-binding protein 3-like protein 1 [K09048]
* CREB3L3 (101089838): cyclic AMP-responsive element-binding protein 3-like protein 3 isoform X1 [K09048]
* CREB3 (101093555): cyclic AMP-responsive element-binding protein 3 [K09048]
* CREB3L2 (101100293): cyclic AMP-responsive element-binding protein 3-like protein 2 isoform X1 [K09048]
* CREB3L4 (101100442): cyclic AMP-responsive element-binding protein 3-like protein 4 isoform X2 [K09048]
* ATF6B (101094849): cyclic AMP-dependent transcription factor ATF-6 beta isoform X4 [K09049]
* EGR1 (101088388): early growth response protein 1 [K09203]
* MEF2A (101098464): myocyte-specific enhancer factor 2A isoform X1 [K09260]
* MEF2D (101084418): myocyte-specific enhancer factor 2D isoform X1 [K09262]
* RUNX2 (101089612): runt-related transcription factor 2 isoform X1 [K09278]
* ARHGEF1 (101083892): LOW QUALITY PROTEIN: rho guanine nucleotide exchange factor 1 [K12330]
* ARHGEF11 (101080861): rho guanine nucleotide exchange factor 11 isoform X1 [K12331]
* PDE4B (101081316): LOW QUALITY PROTEIN: cAMP-specific 3',5'-cyclic phosphodiesterase 4B [K13293; EC 3.1.4.53]
* PDE4C (101086123): cAMP-specific 3',5'-cyclic phosphodiesterase 4C isoform X2 [K13293; EC 3.1.4.53]
* PDE4D (101092826): cAMP-specific 3',5'-cyclic phosphodiesterase 4D isoform X7 [K13293; EC 3.1.4.53]
* PDE4A (751107): cAMP-specific 3',5'-cyclic phosphodiesterase 4A isoform X5 [K13293; EC 3.1.4.53]
* SGK1 (101098954): serine/threonine-protein kinase Sgk1 isoform X4 [K13302; EC 2.7.11.1]
* NHERF1 (101091236): Na(+)/H(+) exchange regulatory cofactor NHE-RF1 [K13365]
* SLC12A3 (101082284): solute carrier family 12 (sodium/chloride transporter), member 3 [K14426]
* SLC34A3 (101084067): solute carrier family 34 (sodium-dependent phosphate cotransporter) [K14683]
* SLC34A1 (101099178): solute carrier family 34 (sodium-dependent phosphate cotransporter) [K14683]
* SLC34A2 (101101216): solute carrier family 34 (sodium-dependent phosphate cotransporter) [K14683]
* KL (101082617): klotho [K14756; EC 3.2.1.31]
* AKAP13 (101093021): A-kinase anchor protein 13 isoform X1 [K16529]
* SOST (101083725): sclerostin [K16834]
* GATA3 (101083271): trans-acting T-cell-specific transcription factor GATA-3 isoform X1 [K17895]
* PRKCB (101088970): protein kinase C beta type isoform X3 [K19662; EC 2.7.11.13]
* PRKCG (101082196): protein kinase C gamma type [K19663; EC 2.7.11.13]
* GCM1 (101085890): chorion-specific transcription factor GCMa [K21598]
* GCM2 (101093605): chorion-specific transcription factor GCMb [K21598]
* FGF23 (101100063): fibroblast growth factor 23 [K22428]
* PTHLH (554222): parathyroid hormone-related hormone [K22608]
* BGLAP (101085947): osteocalcin [K22609]
